Arginine and proline metabolism in Pectobacterium carotovorum subsp carotovorum PC1
Subsystem of EMBL GEMs Pectobacterium carotovorum subsp carotovorum PC1, a genome-scale metabolic model of Pectobacterium carotovorum subsp carotovorum PC1. It holds 38 reactions and 38 genes.
The model file names no subsystems; reactions are grouped by the subsystem or pathway that their identifiers have in BiGG, VMH, KEGG or MetaCyc, so a group may be only a fragment of its pathway.

1. Acetylornithine deacetylase, EC 3.5.1.16
   N2-Acetyl-L-ornithine + H2O => Acetate + Ornithine  (cytosol)
   Genes: WP_043881844.1

2. Ornithine carbamoyltransferase, EC 2.1.3.3
   Carbamoyl phosphate + Ornithine <=> L-Citrulline + H+ + Phosphate  (cytosol)
   Genes: WP_012773089.1

3. Argininosuccinate synthase, EC 6.3.4.5
   L-Aspartate + ATP + L-Citrulline => AMP + N(omega)-(L-Arginino)succinate + H+ + Diphosphate  (cytosol)
   Genes: WP_015842150.1 or WP_015842235.1

4. Argininosuccinate lyase, EC 4.3.2.1
   N(omega)-(L-Arginino)succinate <=> L-Arginine + Fumarate  (cytosol)
   Genes: WP_015842150.1 or WP_015842235.1

5. Arginine decarboxylase, EC 4.1.1.19
   L-Arginine + H+ => Agmatine + CO2  (cytosol)
   Genes: WP_015841835.1

6. Ornithine cyclodeaminase, EC 4.3.1.12
   Ornithine => Ammonium + L-Proline  (cytosol)
   Genes: WP_015840476.1

7. Proline dehydrogenase, EC 1.5.99.8
   FAD + L-Proline => 1-Pyrroline-5-carboxylate + FADH2 + H+  (cytosol)
   Genes: WP_015842111.1

8. 1-pyrroline-5-carboxylate dehydrogenase, EC 1.5.1.12
   1-Pyrroline-5-carboxylate + 2 H2O + NAD+ => L-Glutamate + H+ + NADH  (cytosol)
   Genes: WP_015842111.1

9. N-acetylglutamate synthase, EC 2.3.1.1
   Acetyl-CoA + L-Glutamate => N-Acetyl-L-glutamate + CoA + H+  (cytosol)
   Genes: WP_012773609.1 or WP_015842297.1

10. Acetylglutamate kinase, EC 2.7.2.8
   N-Acetyl-L-glutamate + ATP => N-Acetyl-L-glutamyl 5-phosphate + ADP  (cytosol)
   Genes: WP_015842151.1

11. N-acetyl-g-glutamyl-phosphate reductase, EC 1.2.1.38
   N-Acetyl-L-glutamate 5-semialdehyde + NADP+ + Phosphate <=> N-Acetyl-L-glutamyl 5-phosphate + H+ + NADPH  (cytosol)
   Genes: WP_015842152.1

12. Acetylornithine transaminase, EC 2.6.1.11
   N2-Acetyl-L-ornithine + 2-Oxoglutarate <=> N-Acetyl-L-glutamate 5-semialdehyde + L-Glutamate  (cytosol)
   Genes: WP_015840470.1 or WP_015841953.1

13. N-acetylornithine deacetylase
   N-Acetyl-L-glutamate 5-semialdehyde + H2O => Acetate + L-Glutamate 5-semialdehyde  (cytosol)
   Genes: WP_043881844.1

14. L-glutamate 5-semialdehyde dehydratase (spontaneous)
   L-Glutamate 5-semialdehyde => 1-Pyrroline-5-carboxylate + H+ + H2O  (cytosol)
   Genes: none (spontaneous)

15. Pyrroline-5-carboxylate reductase, EC 1.5.1.2
   1-Pyrroline-5-carboxylate + 2 H+ + NADPH => NADP+ + L-Proline  (cytosol)
   Genes: WP_015841592.1

16. Glutamate 5-kinase, EC 2.7.2.11
   ATP + L-Glutamate => ADP + L-Glutamate 5-phosphate  (cytosol)
   Genes: WP_015841435.1

17. Glutamate-5-semialdehyde dehydrogenase, EC 1.2.1.41
   L-Glutamate 5-phosphate + H+ + NADPH => L-Glutamate 5-semialdehyde + NADP+ + Phosphate  (cytosol)
   Genes: WP_015841434.1

18. 2-keto-4-methylthiobutyrate transamination, EC 2.6.1.5, 2.6.1.57
   L-Glutamate + 2-keto-4-methylthiobutyrate => 2-Oxoglutarate + L-Methionine  (cytosol)
   Genes: WP_015839762.1 or WP_015841642.1

19. 4-aminobutyrate transaminase, EC 2.6.1.19
   4-Aminobutanoate + 2-Oxoglutarate => L-Glutamate + Succinic semialdehyde  (cytosol)
   Genes: WP_015840459.1

20. Succinate-semialdehyde dehydrogenase (NAD), EC 1.2.1.24
   H2O + NAD+ + Succinic semialdehyde => 2 H+ + NADH + Succinate  (cytosol)
   Genes: WP_012773188.1 or WP_015840458.1

21. Succinate-semialdehyde dehydrogenase (NADP), EC 1.2.1.79
   H2O + NADP+ + Succinic semialdehyde => 2 H+ + NADPH + Succinate  (cytosol)
   Genes: WP_015840458.1

22. Ornithine transaminase, EC 2.6.1.13
   2-Oxoglutarate + Ornithine => L-Glutamate + L-Glutamate 5-semialdehyde  (cytosol)
   Genes: WP_015840470.1 or WP_071820990.1

23. Putrescine Transaminase, EC 2.6.1.82
   2-Oxoglutarate + Putrescine => 4-Aminobutanal + L-Glutamate  (cytosol)
   Genes: WP_071820990.1

24. Aminobutyraldehyde dehydrogenase, EC 1.2.1.3
   4-Aminobutanal + H2O + NAD+ => 4-Aminobutanoate + 2 H+ + NADH  (cytosol)
   Genes: WP_015839687.1

25. Ornithine Decarboxylase, EC 4.1.1.17
   H+ + Ornithine => CO2 + Putrescine  (cytosol)
   Genes: WP_012773563.1

26. Spermidine synthase, EC 2.5.1.16
   S-Adenosylmethioninamine + Putrescine => 5-Methylthioadenosine + H+ + Spermidine  (cytosol)
   Genes: WP_015841294.1

27. Methylthioadenosine nucleosidase, EC 3.2.2.9
   5-Methylthioadenosine + H2O => 5-Methylthio-D-ribose + Adenine  (cytosol)
   Genes: WP_015841267.1

28. 5-methylthioribose kinase, EC 2.7.1.100
   5-Methylthio-D-ribose + ATP => ADP + H+ + 5-Methylthio-5-deoxy-D-ribose 1-phosphate  (cytosol)
   Genes: WP_015841447.1

29. 5-methylthioribose-1-phosphate isomerase, EC 5.3.1.23
   5-Methylthio-5-deoxy-D-ribose 1-phosphate <=> 5-Methylthio-5-deoxy-D-ribulose 1-phosphate  (cytosol)
   Genes: WP_015841448.1

30. 5-Methylthio-5-deoxy-D-ribulose 1-phosphate dehydratase, EC 4.2.1.109
   5-Methylthio-5-deoxy-D-ribulose 1-phosphate => H2O + 2,3-diketo-5-methylthio-1-phosphopentane  (cytosol)
   Genes: WP_014916420.1

31. 2,3-diketo-5-methylthio-1-phosphopentane degradation reaction
   H2O + O2 + 2,3-diketo-5-methylthio-1-phosphopentane => Formate + 2 H+ + Phosphate + 2-keto-4-methylthiobutyrate  (cytosol)

32. 5  methylthioadenosine phosphorylase, EC 2.4.2.28
   5-Methylthioadenosine + Phosphate => Adenine + 5-Methylthio-5-deoxy-D-ribose 1-phosphate  (cytosol)
   Genes: WP_015841615.1

33. Glutathionylspermidine synthetase, EC 6.3.1.8, 6.3.1.9
   ATP + Reduced glutathione + Spermidine => ADP + Glutathionylspermidine + H+ + Phosphate  (cytosol)
   Genes: WP_012773029.1

34. Glutathionylspermidine amidase, EC 3.5.1.-, 3.5.1.78
   Glutathionylspermidine + H2O => Reduced glutathione + Spermidine  (cytosol)
   Genes: WP_012773029.1

35. Adenosylmethionine decarboxylase, EC 4.1.1.50
   S-Adenosyl-L-methionine + H+ => S-Adenosylmethioninamine + CO2  (cytosol)
   Genes: WP_015841295.1

36. Aminopeptidase (pro-gly)
   H2O + L-Prolinylglycine => Glycine + L-Proline  (cytosol)
   Genes: pepA [WP_010284628_1] or WP_015840035.1 or WP_015841201.1 or WP_015841440.1

37. Arginine decarboxylase, EC 4.1.1.19
   L-Arginine + H+ => Agmatine + CO2  (periplasm)
   Genes: WP_015841835.1

38. Carbamoyl-phosphate synthase (glutamine-hydrolysing), EC 6.3.5.5
   2 ATP + L-Glutamine + H2O + Bicarbonate => 2 ADP + Carbamoyl phosphate + L-Glutamate + 2 H+ + Phosphate  (cytosol)
   Genes: WP_015841778.1 or WP_015841779.1 or (WP_015841778.1 and WP_015841779.1)

Genes: WP_015840459.1, WP_015839687.1, WP_015842151.1, WP_012773609.1, WP_015842297.1, WP_043881844.1, WP_015840470.1, WP_015841953.1, WP_015841295.1, WP_015842152.1, pepA, WP_015840035.1, WP_015841201.1, WP_015841440.1, WP_015841835.1, WP_015842150.1, WP_015842235.1, WP_015841778.1, WP_015841779.1, WP_015841434.1, WP_015841435.1, WP_012773029.1, WP_014916420.1, WP_015841267.1, WP_015841615.1, WP_015841448.1, WP_015841447.1, WP_012773089.1, WP_015840476.1, WP_012773563.1, WP_071820990.1, WP_015842111.1, WP_015841592.1, WP_015841294.1, WP_012773188.1, WP_015840458.1, WP_015839762.1, WP_015841642.1